# Base excision repair - Polynucleobacter necessarius
KEGG pathway pne03410
Organism: Polynucleobacter necessarius (Prokaryotes > Bacteria > Betaproteobacteria > Polynucleobacter)
Projected from a reference pathway through KEGG orthologs, so not all of it need apply to this organism.
Only part of this genome's gene assignments is listed here.
Class: Genetic Information Processing > Replication and repair

## Genes
* Pnec_0701: exodeoxyribonuclease III Xth [K01142; EC 3.1.11.2]
* Pnec_1725: exodeoxyribonuclease III Xth [K01142; EC 3.1.11.2]
* Pnec_0979: HhH-GPD family protein [K01247; EC 3.2.2.21]
* Pnec_0503: DNA ligase, NAD-dependent [K01972; EC 6.5.1.2]
* Pnec_1429: DNA polymerase I [K02335; EC 2.7.7.7]
* Pnec_1621: A\/G-specific adenine glycosylase [K03575; EC 3.2.2.31]
* Pnec_0151: Uracil-DNA glycosylase superfamily [K03648; EC 3.2.2.27]
* Pnec_0487: single-stranded-DNA-specific exonuclease [K07462; EC 3.1.-.-]
* Pnec_1622: formamidopyrimidine-DNA glycosylase [K10563; EC 3.2.2.23, 4.2.99.18]
* Pnec_0463: endonuclease III [K10773; EC 3.2.2.-, 4.2.99.18]
* Pnec_0925: conserved hypothetical protein [K21929; EC 3.2.2.27]
